Prodigiosin biosynthesis - Brenneria goodwinii
KEGG pathway bgj00333
Organism: Brenneria goodwinii (Prokaryotes > Bacteria > Enterobacteria > Brenneria)
The steps and any description are KEGG's general ones. This genome's genes are matched to them by orthology.
Only part of this genome's gene assignments is listed here.
Class: Metabolism > Biosynthesis of other secondary metabolites

[Reactions]
  Malonyl-CoA => Dodecanoyl-[acyl-carrier protein]. Malonyl-CoA + Acetyl-CoA <=> Dodecanoyl-[acyl-carrier protein] (R11671). Catalysed by 3-oxoacyl-[acyl-carrier protein] reductase: fabG (AWC36_05495), AWC36_05850, AWC36_06205, AWC36_06280, AWC36_06805, AWC36_11180, AWC36_18695, AWC36_18895; enoyl-[acyl-carrier protein] reductase I: AWC36_06685; [acyl-carrier-protein] S-malonyltransferase: AWC36_05490.
